Lipopolysaccharide biosynthesis in Hyphomicrobium nitrativorans NL23

Class: Bacterial outer membrane biogenesis. Proteins placed by automatic annotation (unreviewed entries).

Member: 3-deoxy-8-phosphooctulonate synthase (EC 2.5.1.55). Genes: kdsA (W911_11150, V5SE95)
  D-arabinose 5-phosphate + phosphoenolpyruvate + H2O = 3-deoxy-alpha-D-manno-2-octulosonate-8-phosphate + phosphate [RHEA:14053]
